Phosphatidylglycerol biosynthesis in Thermoactinomyces daqus

Class: Phospholipid metabolism. Proteins placed by automatic annotation (unreviewed entries).

Sub-pathway: phosphatidylglycerol from CDP-diacylglycerol
Step 1 of 2: CDP-diacylglycerol--glycerol-3-phosphate 1-phosphatidyltransferase (EC 2.7.8.5). Genes: pgsA (H1164_04945, A0A7W2AHX1)
  a CDP-1,2-diacyl-sn-glycerol + sn-glycerol 3-phosphate = a 1,2-diacyl-sn-glycero-3-phospho-(1'-sn-glycero-3'-phosphate) + CMP + H(+) [RHEA:12593]

Not placed at a step:
Other members. Genes: H1164_02715 (A0A7W2AH51)
